Ribosome - Eubacterium limosum
KEGG pathway elim03010
Organism: Eubacterium limosum (Prokaryotes > Bacteria > Clostridia > Eubacterium)
Projected from a reference pathway through KEGG orthologs, so not all of it need apply to this organism.
Class: Genetic Information Processing > Translation

Genes:
B2M23_02280: 16S ribosomal RNA [K01977]
B2M23_04080: 16S ribosomal RNA [K01977]
B2M23_07145: 16S ribosomal RNA [K01977]
B2M23_12580: 16S ribosomal RNA [K01977]
B2M23_14350: 16S ribosomal RNA [K01977]
B2M23_02275: 23S ribosomal RNA [K01980]
B2M23_04085: 23S ribosomal RNA [K01980]
B2M23_07150: 23S ribosomal RNA [K01980]
B2M23_12600: 23S ribosomal RNA [K01980]
B2M23_14370: 23S ribosomal RNA [K01980]
B2M23_19165: 4-hydroxy-3-methylbut-2-enyl diphosphate reductase [K02945]
B2M23_19125: 30S ribosomal protein S2 [K02967]
B2M23_06380: 30S ribosomal protein S3 [K02982]
B2M23_06490: 30S ribosomal protein S4 [K02986]
B2M23_06435: 30S ribosomal protein S5 [K02988]
B2M23_03105: 30S ribosomal protein S6 [K02990]
B2M23_05745: 30S ribosomal protein S7 [K02992]
B2M23_06420: 30S ribosomal protein S8 [K02994]
B2M23_06530: 30S ribosomal protein S9 [K02996]
B2M23_06345: 30S ribosomal protein S10 [K02946]
B2M23_06485: 30S ribosomal protein S11 [K02948]
B2M23_05740: 30S ribosomal protein S12 [K02950]
B2M23_06480: 30S ribosomal protein S13 [K02952]
B2M23_06415: 30S ribosomal protein S14 [K02954]
B2M23_17095: 30S ribosomal protein S15 [K02956]
B2M23_14475: 30S ribosomal protein S16 [K02959]
B2M23_06395: 30S ribosomal protein S17 [K02961]
B2M23_03095: 30S ribosomal protein S18 [K02963]
B2M23_06370: 30S ribosomal protein S19 [K02965]
B2M23_08925: 30S ribosomal protein S20 [K02968]
B2M23_12260: 30S ribosomal protein S21 [K02970]
B2M23_08490: 50S ribosomal protein L1 [K02863]
B2M23_06365: 50S ribosomal protein L2 [K02886]
B2M23_06350: 50S ribosomal protein L3 [K02906]
B2M23_06355: 50S ribosomal protein L4 [K02926]
B2M23_06410: 50S ribosomal protein L5 [K02931]
B2M23_06425: 50S ribosomal protein L6 [K02933]
B2M23_05735: 50S ribosomal protein L7 [K07590]
B2M23_03055: 50S ribosomal protein L9 [K02939]
B2M23_08495: 50S ribosomal protein L10 [K02864]
B2M23_08485: 50S ribosomal protein L11 [K02867]
B2M23_08500: 50S ribosomal protein L7/L12 [K02935]
B2M23_06525: 50S ribosomal protein L13 [K02871]
B2M23_06400: 50S ribosomal protein L14 [K02874]
B2M23_06445: 50S ribosomal protein L15 [K02876]
B2M23_06385: 50S ribosomal protein L16 [K02878]
B2M23_06500: 50S ribosomal protein L17 [K02879]
B2M23_06430: 50S ribosomal protein L18 [K02881]
B2M23_20710: 50S ribosomal protein L19 [K02884]
B2M23_17810: 50S ribosomal protein L20 [K02887]
B2M23_15520: 50S ribosomal protein L21 [K02888]
B2M23_06375: 50S ribosomal protein L22 [K02890]
B2M23_06360: 50S ribosomal protein L23 [K02892]
B2M23_06405: 50S ribosomal protein L24 [K02895]
B2M23_15530: 50S ribosomal protein L27 [K02899]
B2M23_10065: 50S ribosomal protein L28 [K02902]
B2M23_06390: 50S ribosomal protein L29 [K02904]
B2M23_06440: 50S ribosomal protein L30 [K02907]
B2M23_08940: 50S ribosomal protein L31 [K02909]
B2M23_14435: 50S ribosomal protein L32 [K02911]
B2M23_08470: 50S ribosomal protein L33 [K02913]
B2M23_03180: 50S ribosomal protein L34 [K02914]
B2M23_17815: 50S ribosomal protein L35 [K02916]
B2M23_06475: 50S ribosomal protein L36 [K02919]
